Organism: Azonexus hydrophilus. Proteins placed by automatic annotation (unreviewed entries).

Member: lipid IVA 3-deoxy-D-manno-octulosonic acid transferase (EC 2.4.99.12). Genes: BJN45_12745 (A0A1R1I3G2)
  lipid IVA (E. coli) + CMP-3-deoxy-beta-D-manno-octulosonate = alpha-Kdo-(2->6)-lipid IVA (E. coli) + CMP + H(+) [RHEA:28066]
Other members. Genes: BJN45_09095 (A0A1R1I4M2)

Pathway: LPS core biosynthesis (bacterial outer membrane biogenesis) in Azonexus hydrophilus.
